A KEGG organism pathway
Organism: Ursus arctos (brown bear) (Eukaryotes > Animals > Mammals > Carnivora)
Genes are placed on KEGG's reference pathway by orthology. The organism may not use every step.

Interactions and regulation (reference wiring, genes placed by orthology):
Key: -> activation, -| inhibition, => induced expression, =| repressed expression, --- binding, -+- dissociation, ..> indirect effect, -/- lost interaction, ... state change.
Calcitriol --- VDR
VDR => SLC34A3 group (SLC34A3, SLC34A1, SLC34A2, 113248420 [SLC34A]); TRPV6; S100G; ATP2B4/ATP2B1/ATP2B2; SLC8A1/SLC8A2/SLC8A3
Calcium cation --- S100G
S100G -+- Calcium cation
Copper --- 113252265 [MT1_2] group (113252265 [MT1_2], 113252266 [MT1_2], 113254955 [MT1_2], 125283289 [MT1_2])
113252265 [MT1_2] group --- Zinc cation
SLC40A1 --- HEPH/HEPHL1
Fe3+ --- 113253950 [TF]/113253952 [TF]
Copper --- ATOX1/123000888 [ATOX1]

Genes:
HMOX1 (113256008): heme oxygenase 1 [K00510; EC 1.14.14.18]
FTH1 (113246990): ferritin heavy chain [K00522; EC 1.16.3.1]
113247954: ferritin heavy chain-like [K00522; EC 1.16.3.1]
113265747: ferritin heavy chain-like [K00522; EC 1.16.3.1]
113265761: ferritin heavy chain-like [K00522; EC 1.16.3.1]
113265764: ferritin heavy chain-like [K00522; EC 1.16.3.1]
113265765: ferritin heavy chain-like [K00522; EC 1.16.3.1]
113265849: ferritin heavy chain-like [K00522; EC 1.16.3.1]
113265853: ferritin heavy chain-like [K00522; EC 1.16.3.1]
123001824: ferritin heavy chain-like [K00522; EC 1.16.3.1]
FXYD2 (113260011): sodium/potassium-transporting ATPase subunit gamma isoform X1 [K01538]
ATP1A3 (113243247): sodium/potassium-transporting ATPase subunit alpha-3 [K01539; EC 7.2.2.13]
ATP1A1 (113244381): sodium/potassium-transporting ATPase subunit alpha-1 isoform X3 [K01539; EC 7.2.2.13]
113246653: sodium/potassium-transporting ATPase subunit alpha-4 [K01539; EC 7.2.2.13]
113246737: sodium/potassium-transporting ATPase subunit alpha-2 [K01539; EC 7.2.2.13]
ATP1B3 (113254012): sodium/potassium-transporting ATPase subunit beta-3 isoform X2 [K01540]
ATP1B1 (113262865): sodium/potassium-transporting ATPase subunit beta-1 [K01540]
ATP1B4 (113270910): protein ATP1B4 isoform X1 [K01540]
ATP1B2 (113271155): sodium/potassium-transporting ATPase subunit beta-2 [K01540]
TRPV6 (113267128): transient receptor potential cation channel subfamily V member 6 [K04975]
TRPM6 (113269845): transient receptor potential cation channel subfamily M member 6 isoform X2 [K04981; EC 2.7.11.1]
TRPM7 (113269614): transient receptor potential cation channel subfamily M member 7 [K04982; EC 2.7.11.1]
CLCN2 (113254245): chloride channel 2 [K05011]
SLC6A19 (113260785): sodium-dependent neutral amino acid transporter B(0)AT1 [K05334]
SLC8A1 (113241704): sodium/calcium exchanger 1 isoform X3 [K05849]
SLC8A2 (113243369): sodium/calcium exchanger 2 isoform X1 [K05849]
SLC8A3 (113270386): sodium/calcium exchanger 3 isoform X1 [K05849]
ATP2B4 (113242516): plasma membrane calcium-transporting ATPase 4 isoform X1 [K05850; EC 7.2.2.10]
ATP2B1 (113256184): plasma membrane calcium-transporting ATPase 1 isoform X2 [K05850; EC 7.2.2.10]
ATP2B2 (113257169): plasma membrane calcium-transporting ATPase 2 isoform X1 [K05850; EC 7.2.2.10]
ATOX1 (113263981): copper chaperone [K07213]
123000888: copper chaperone [K07213]
113250780: plasma membrane ascorbate-dependent reductase CYBRD1 [K08370; EC 7.2.1.3]
VDR (113257683): vitamin D3 receptor [K08539]
SLC9A3 (113260774): sodium/hydrogen exchanger 3 isoform X2 [K12040]
FTL (113243324): ferritin light chain [K13625]
113265863: ferritin light chain-like isoform X2 [K13625]
113268145: ferritin light chain-like [K13625]
113268344: LOW QUALITY PROTEIN: ferritin, mitochondrial-like [K13625]
SLC26A3 (113258548): chloride anion exchanger isoform X2 [K14078]
SLC5A1 (113245072): sodium/glucose cotransporter 1 [K14158]
SLC46A1 (113269031): proton-coupled folate transporter [K14613]
113248420: solute carrier family 34 (sodium-dependent phosphate cotransporter) [K14683]
SLC34A3 (113248459): sodium-dependent phosphate transport protein 2C [K14683]
SLC34A1 (113264148): sodium-dependent phosphate transport protein 2A isoform X1 [K14683]
SLC34A2 (113266759): sodium-dependent phosphate transport protein 2B [K14683]
SLC40A1 (113250671): solute carrier family 40 member 1 [K14685]
SLC31A1 (113266309): high affinity copper uptake protein 1 [K14686]
SLC30A1 (113262666): proton-coupled zinc antiporter SLC30A1 [K14688]
113256843: solute carrier family 26 member 6 isoform X2 [K14704]
SLC26A9 (113242472): solute carrier family 26 member 9 [K14706]
SLC39A4 (113247640): zinc transporter ZIP4 [K14710]
S100G (113242271): protein S100-G [K14734]
HEPH (113246885): hephaestin [K14735; EC 1.16.3.1]
HEPHL1 (113259826): ferroxidase HEPHL1 [K14735; EC 1.16.3.1]
113253950: inhibitor of carbonic anhydrase isoform X1 [K14736]
113253952: LOW QUALITY PROTEIN: serotransferrin-like [K14736]
STEAP1 (113259633): metalloreductase STEAP1 [K14737; EC 1.16.1.-]
STEAP2 (113259638): metalloreductase STEAP2 isoform X1 [K14738; EC 1.16.1.-]
113252265: metallothionein-1 [K14739]
113252266: metallothionein-2 [K14739]
113254955: metallothionein-2E-like [K14739]
125283289: metallothionein-1 [K14739]
ATP7A (113242145): copper-transporting ATPase 1 isoform X1 [K17686; EC 7.2.2.8]
ATP7B (113251293): copper-transporting ATPase 2 isoform X1 [K17686; EC 7.2.2.8]
SLC11A2 (113257616): natural resistance-associated macrophage protein 2 isoform X1 [K21398]
HMOX2 (113270845): heme oxygenase 2 [K21418; EC 1.14.14.18]

The pathway described above: Mineral absorption - Ursus arctos (brown bear)
KEGG pathway uah04978
Class: Organismal Systems > Digestive system
